Organism: Spirodela polyrhiza
Source: MapMan bin assignment (MapMan store resource 545)

Genes assigned to this bin (1):
- spipo10g0051200

MapMan bin: Carbohydrate metabolism > starch metabolism > granule initiation > initiation factor (MRC/PII1)
Identifier: 3.2.1.3
Parent bin: Carbohydrate metabolism > starch metabolism > granule initiation
